Aminoacyl-tRNA synthetases in Halomicroarcula marina DT1

Genome GCF_024218775.1 (Euryarchaeota); 21 of 26 orthologous groups present.

- AlaS, Alanyl-tRNA synthetase (COG0013; EC 6.1.1.7): NJQ44_RS01940 (WP_254272999.1, 927 aa), NJQ44_RS17700 (WP_254274540.1, 399 aa)
- AsnS, Aspartyl/asparaginyl-tRNA synthetase (COG0017; EC 6.1.1.22): NJQ44_RS05215 (WP_254273624.1, 434 aa)
- ArgS, Arginyl-tRNA synthetase (COG0018; EC 6.1.1.19): NJQ44_RS16475 (WP_254272420.1, 580 aa)
- CysS, Cysteinyl-tRNA synthetase (COG0215; EC 6.1.1.16): NJQ44_RS12505 (WP_254271682.1, 495 aa)
- GatA, Asp-tRNAAsn/Glu-tRNAGln amidotransferase A subunit or related amidase (COG0154; EC 6.3.5.7): NJQ44_RS12210 (WP_254271624.1, 427 aa)
- GatB, Asp-tRNAAsn/Glu-tRNAGln amidotransferase B subunit (COG0064): NJQ44_RS05270 (WP_254273634.1, 504 aa)
- GatC, Asp-tRNAAsn/Glu-tRNAGln amidotransferase C subunit (COG0721): NJQ44_RS12215 (WP_254271625.1, 92 aa)
- GRS1, Glycyl-tRNA synthetase (COG0423; EC 6.1.1.14): NJQ44_RS00825 (WP_254272787.1, 578 aa)
- HisS, Histidyl-tRNA synthetase (COG0124; EC 6.1.1.21): NJQ44_RS16340 (WP_254272396.1, 432 aa)
- IleS, Isoleucyl-tRNA synthetase (COG0060; EC 6.1.1.5): NJQ44_RS01100 (WP_254272840.1, 1082 aa)
- LeuS, Leucyl-tRNA synthetase (COG0495; EC 6.1.1.4): NJQ44_RS01030 (WP_254272827.1, 890 aa), NJQ44_RS17555 (WP_254272624.1, 905 aa)
- LysS, Lysyl-tRNA synthetase (class I) (COG1384; EC 6.1.1.6): NJQ44_RS16395 (WP_254272405.1, 546 aa)
- MetG, Methionyl-tRNA synthetase (COG0143; EC 6.1.1.10): NJQ44_RS05350 (WP_254273648.1, 719 aa)
- PheS, Phenylalanyl-tRNA synthetase alpha subunit (COG0016; EC 6.1.1.20): NJQ44_RS17455 (WP_254272606.1, 503 aa)
- PheT, Phenylalanyl-tRNA synthetase beta subunit (COG0072; EC 6.1.1.20): NJQ44_RS17450 (WP_254272605.1, 577 aa)
- ProS, Prolyl-tRNA synthetase (COG0442; EC 6.1.1.15): NJQ44_RS05995 (WP_254273771.1, 484 aa)
- SerS, Seryl-tRNA synthetase (COG0172; EC 6.1.1.11): NJQ44_RS01470 (WP_254272909.1, 460 aa)
- TrpS, Tryptophanyl-tRNA synthetase (COG0180; EC 6.1.1.2): NJQ44_RS17465 (WP_254272608.1, 539 aa)
- TyrS, Tyrosyl-tRNA synthetase (COG0162; EC 6.1.1.1): NJQ44_RS08075 (WP_254274175.1, 346 aa)
- ThrS, Threonyl-tRNA synthetase (COG0441; EC 6.1.1.3): NJQ44_RS14400 (WP_254272046.1, 642 aa)
- ValS, Valyl-tRNA synthetase (COG0525; EC 6.1.1.9): NJQ44_RS13700 (WP_254271910.1, 906 aa)
Not found in this genome: AspS (COG0173), GlyS (COG0751), GlyQ (COG0752), LysU (COG1190), SepRS (COG2024)
